# Arginine and proline metabolism - Hemiscyllium ocellatum (epaulette shark)
KEGG pathway hoc00330
Organism: Hemiscyllium ocellatum (epaulette shark) (Eukaryotes > Animals > other Vertebrates > Cartilaginous fishes)
Derived from the reference map by orthology, which does not show that the pathway is active here.
Class: Metabolism > Amino acid metabolism

Proline metabolism (module M00972, complete in this genome)
(1) L-Ornithine <=> L-Glutamate 5-semialdehyde. L-Ornithine + 2-Oxoglutarate <=> L-Glutamate 5-semialdehyde + L-Glutamate (R00667, EC 2.6.1.13). Catalysed by ornithine--oxo-acid transaminase: oat (132826269).
(2) L-Glutamate 5-semialdehyde <=> (S)-1-Pyrroline-5-carboxylate. L-Glutamate 5-semialdehyde <=> (S)-1-Pyrroline-5-carboxylate + H2O (R03314). Non-enzymatic.
(3) (S)-1-Pyrroline-5-carboxylate <=> L-Proline. L-Proline + NAD+ <=> (S)-1-Pyrroline-5-carboxylate + NADH + H+ (R01248, EC 1.5.1.2). Catalysed by pyrroline-5-carboxylate reductase: pycr3 (132815874), pycr1a (132827951). Alternatively: L-Proline + NADP+ <=> (S)-1-Pyrroline-5-carboxylate + NADPH + H+ (R01251, EC 1.5.1.2). Catalysed by pyrroline-5-carboxylate reductase: pycr3, pycr1a.
(4) L-Proline => (S)-1-Pyrroline-5-carboxylate. L-Proline + Quinone <=> (S)-1-Pyrroline-5-carboxylate + Hydroquinone (R01253, EC 1.5.5.2). Catalysed by proline dehydrogenase: prodhb (132827100).

Creatine pathway (module M00047, complete in this genome)
(1) L-Arginine <=> Guanidinoacetate. L-Arginine + Glycine <=> L-Ornithine + Guanidinoacetate (R00565, EC 2.1.4.1). Catalysed by glycine amidinotransferase: gatm (132834169).
(2) Guanidinoacetate => Creatine. S-Adenosyl-L-methionine + Guanidinoacetate <=> S-Adenosyl-L-homocysteine + Creatine (R01883, EC 2.1.1.2). Catalysed by guanidinoacetate N-methyltransferase: gamt (132829190).
(3) Creatine => Phosphocreatine. ATP + Creatine <=> ADP + Phosphocreatine (R01881, EC 2.7.3.2). Catalysed by creatine kinase: ckba (132818325), 132834752, 132834844; creatine kinase M-type: 132819738, 132836790.
(4) Phosphocreatine => Creatinine. Phosphocreatine <=> Creatinine + Orthophosphate (R07420). Non-enzymatic.

Proline biosynthesis, glutamate => proline (module M00015, complete in this genome)
(1) L-Glutamate => L-Glutamyl 5-phosphate. ATP + L-Glutamate <=> ADP + L-Glutamyl 5-phosphate (R00239, EC 2.7.2.11). Catalysed by delta-1-pyrroline-5-carboxylate synthetase: aldh18a1 (132826320).
(2) L-Glutamyl 5-phosphate => L-Glutamate 5-semialdehyde. L-Glutamate 5-semialdehyde + Orthophosphate + NADP+ <=> L-Glutamyl 5-phosphate + NADPH + H+ (R03313, EC 1.2.1.41). Catalysed by delta-1-pyrroline-5-carboxylate synthetase: aldh18a1.
(3) L-Glutamate 5-semialdehyde <=> (S)-1-Pyrroline-5-carboxylate. L-Glutamate 5-semialdehyde <=> (S)-1-Pyrroline-5-carboxylate + H2O (R03314). Non-enzymatic.
(4) (S)-1-Pyrroline-5-carboxylate <=> L-Proline. Reaction R01251 (pycr3, pycr1a), as in step 3 of module M00972.

Polyamine biosynthesis, arginine => ornithine => putrescine (module M00134, complete in this genome)
(1) L-Arginine => L-Ornithine. L-Arginine + H2O <=> L-Ornithine + Urea (R00551, EC 3.5.3.1). Catalysed by arginase: arg2 (132818143), arg1 (132819318).
(2) L-Ornithine => Putrescine. L-Ornithine <=> Putrescine + CO2 (R00670, EC 4.1.1.17). Catalysed by ornithine decarboxylase: 132815632, 132815923, odc1 (132834511).

GABA biosynthesis, eukaryotes, putrescine => GABA (module M00135, complete in this genome)
(1) Putrescine => N-Acetylputrescine. Reaction R01156. No gene is listed for this step.
(2) N-Acetylputrescine => N4-Acetylaminobutanal. N-Acetylputrescine + H2O + Oxygen <=> N4-Acetylaminobutanal + Ammonia + Hydrogen peroxide (R04025, EC 1.4.3.4). Catalysed by monoamine oxidase: 132820063, maoa (132820765), 132835207.
(3) N4-Acetylaminobutanal => 4-Acetamidobutanoate. N4-Acetylaminobutanal + NAD+ + H2O <=> 4-Acetamidobutanoate + NADH + H+ (R05050, EC 1.2.1.3). Catalysed by aldehyde dehydrogenase (NAD+): 132827074, 132830201, 132830589, 132831435; aldehyde dehydrogenase family 9 member A1: aldh9a1a.1 (132818970); aldehyde dehydrogenase family 7 member A1: aldh7a1 (132823781).
(4) 4-Acetamidobutanoate => 4-Aminobutanoate. Reaction R01987. No gene is listed for this step.

Polyamine biosynthesis, arginine => agmatine => putrescine => spermidine (module M00133, partly present)
(1) L-Arginine => Agmatine. Reaction R00566. No gene is listed for this step.
(2) Agmatine => Putrescine. Reaction R01157. No gene is listed for this step.
(3) New starting compound: S-Adenosyl-L-methionine => S-Adenosylmethioninamine. S-Adenosyl-L-methionine + H+ <=> S-Adenosylmethioninamine + CO2 (R00178, EC 4.1.1.50). Catalysed by S-adenosylmethionine decarboxylase: amd1 (132831219).
(4) S-Adenosylmethioninamine + Putrescine => Spermidine. S-Adenosylmethioninamine + Putrescine <=> 5'-Methylthioadenosine + Spermidine (R01920, EC 2.5.1.16). Catalysed by spermidine synthase: srm (132833664).

Further reactions
* L-Glutamate 5-semialdehyde => L-Glutamate. L-Glutamate 5-semialdehyde + NADP+ + H2O <=> L-Glutamate + NADPH + H+ (R13148, EC 1.2.1.88). Catalysed by 1-pyrroline-5-carboxylate dehydrogenase: aldh4a1 (132833692).
* L-Arginine => N(omega)-Hydroxyarginine. L-Arginine + Oxygen + NADPH + H+ <=> N(omega)-Hydroxyarginine + NADP+ + H2O (R00558, EC 1.14.13.39). Catalysed by nitric-oxide synthase, brain: 132820423, nos1 (132827371); nitric-oxide synthase, inducible: 132830289.
* N(omega)-Hydroxyarginine => Nitric oxide. NADPH + 2 N(omega)-Hydroxyarginine + 2 Oxygen + H+ <=> NADP+ + 2 Nitric oxide + 2 L-Citrulline + 2 H2O (R00111, EC 1.14.13.39). Catalysed by nitric-oxide synthase, brain: 132820423, nos1; nitric-oxide synthase, inducible: 132830289.
* 4-Guanidinobutanoate <=> 4-Aminobutanoate. 4-Guanidinobutanoate + H2O <=> 4-Aminobutanoate + Urea (R01990, EC 3.5.3.7). Catalysed by taurocyamine/4-guanidinobutanoate/3-guanidinopropanoate hydrolase: agmat (132833510).
* 4-Aminobutanoate => 4-Guanidinobutanoate. L-Arginine + 4-Aminobutanoate <=> L-Ornithine + 4-Guanidinobutanoate (R01989, EC 2.1.4.1). Catalysed by glycine amidinotransferase: gatm.
* 4-Aminobutanoate => Homocarnosine. Homocarnosine + H2O <=> 4-Aminobutanoate + L-Histidine (R01992, EC 3.4.13.18). Catalysed by cytosolic nonspecific dipeptidase: 132815406, 132828412.
* Putrescine => 4-Aminobutyraldehyde. Putrescine + Oxygen + H2O <=> 4-Aminobutyraldehyde + Ammonia + Hydrogen peroxide (R01151, EC 1.4.3.22). Catalysed by diamine oxidase: aoc1 (132815262).
* 4-Aminobutyraldehyde => 4-Aminobutanoate. 4-Aminobutyraldehyde + NADP+ + H2O <=> 4-Aminobutanoate + NADPH + H+ (R01986, EC 1.2.1.3). Catalysed by aldehyde dehydrogenase (NAD+): 132827074, 132830201, 132830589, 132831435; aldehyde dehydrogenase family 9 member A1: aldh9a1a.1; aldehyde dehydrogenase family 7 member A1: aldh7a1.
* 4-Aminobutyraldehyde => 4-Aminobutanoate. 4-Aminobutyraldehyde + NAD+ + H2O <=> 4-Aminobutanoate + NADH + H+ (R02549, EC 1.2.1.3). Catalysed by aldehyde dehydrogenase (NAD+): 132827074, 132830201, 132830589, 132831435; aldehyde dehydrogenase family 9 member A1: aldh9a1a.1; aldehyde dehydrogenase family 7 member A1: aldh7a1.
* Putrescine => N-Acetylputrescine. Acetyl-CoA + Putrescine <=> CoA + N-Acetylputrescine (R01154, EC 2.3.1.57). Catalysed by diamine N-acetyltransferase: 132805453, 132805454, 132805476, 132805494, 132820055, 132820938.
* Spermine => Spermidine. Spermine + Oxygen + H2O <=> Spermidine + 3-Aminopropanal + Hydrogen peroxide (R09076, EC 1.5.3.16). Catalysed by spermine oxidase: smox (132825691).
* L-Glutamate 5-semialdehyde => L-Glutamate. L-Glutamate 5-semialdehyde + NAD+ + H2O <=> L-Glutamate + NADH + H+ (R00245, EC 1.2.1.88). Catalysed by 1-pyrroline-5-carboxylate dehydrogenase: aldh4a1.
* (S)-1-Pyrroline-5-carboxylate => L-Glutamate. (S)-1-Pyrroline-5-carboxylate + NAD+ + 2 H2O <=> L-Glutamate + NADH + H+ (R00707, EC 1.2.1.88). Catalysed by 1-pyrroline-5-carboxylate dehydrogenase: aldh4a1.
* L-Proline => Hydroxyproline. L-Proline + 2-Oxoglutarate + Oxygen <=> Hydroxyproline + Succinate + CO2 (R01252, EC 1.14.11.2). Catalysed by prolyl 4-hydroxylase: p4ha3 (132816842), 132823468, 132835116.
* L-1-Pyrroline-3-hydroxy-5-carboxylate => Hydroxyproline. Hydroxyproline + NAD+ <=> L-1-Pyrroline-3-hydroxy-5-carboxylate + NADH + H+ (R03291, EC 1.5.1.2). Catalysed by pyrroline-5-carboxylate reductase: pycr3, pycr1a.
* L-1-Pyrroline-3-hydroxy-5-carboxylate => Hydroxyproline. Hydroxyproline + NADP+ <=> L-1-Pyrroline-3-hydroxy-5-carboxylate + NADPH + H+ (R03293, EC 1.5.1.2). Catalysed by pyrroline-5-carboxylate reductase: pycr3, pycr1a.
* L-4-Hydroxyglutamate semialdehyde => L-erythro-4-Hydroxyglutamate. L-erythro-4-Hydroxyglutamate + NADH + H+ <=> L-4-Hydroxyglutamate semialdehyde + NAD+ + H2O (R05051, EC 1.2.1.88). Catalysed by 1-pyrroline-5-carboxylate dehydrogenase: aldh4a1.
* L-erythro-4-Hydroxyglutamate => (4R)-4-Hydroxy-2-oxoglutarate. L-erythro-4-Hydroxyglutamate + 2-Oxoglutarate <=> (4R)-4-Hydroxy-2-oxoglutarate + L-Glutamate (R05052, EC 2.6.1.1). Catalysed by aspartate aminotransferase, cytoplasmic: got1 (132826365), 132836916; aspartate aminotransferase, mitochondrial: 132824038.
* (4R)-4-Hydroxy-2-oxoglutarate => Glyoxylate + Pyruvate. (4R)-4-Hydroxy-2-oxoglutarate <=> Pyruvate + Glyoxylate (R00471, EC 4.1.3.16). Catalysed by 4-hydroxy-2-oxoglutarate aldolase: hoga1 (132826170).
* L-1-Pyrroline-3-hydroxy-5-carboxylate => L-erythro-4-Hydroxyglutamate. L-1-Pyrroline-3-hydroxy-5-carboxylate + NAD+ + 2 H2O <=> L-erythro-4-Hydroxyglutamate + NADH + H+ (R04444, EC 1.2.1.88). Catalysed by 1-pyrroline-5-carboxylate dehydrogenase: aldh4a1.
* L-1-Pyrroline-3-hydroxy-5-carboxylate => L-erythro-4-Hydroxyglutamate. L-1-Pyrroline-3-hydroxy-5-carboxylate + NADP+ + 2 H2O <=> L-erythro-4-Hydroxyglutamate + NADPH + H+ (R04445, EC 1.2.1.88). Catalysed by 1-pyrroline-5-carboxylate dehydrogenase: aldh4a1.
* D-Proline => 1-Pyrroline-2-carboxylate. D-Proline + Oxygen <=> 1-Pyrroline-2-carboxylate + Hydrogen peroxide (R02894, EC 1.4.3.3). Catalysed by D-amino-acid oxidase: dao.2 (132827298).
* Peptide => L-Proline. Peptide + H2O <=> L-Proline + Peptide (R00135, EC 3.4.11.5). Catalysed by cytosol aminopeptidase: lap3 (132819786).
* trans-3-Hydroxy-L-proline => 1-Pyrroline-2-carboxylate. trans-3-Hydroxy-L-proline <=> 1-Pyrroline-2-carboxylate + H2O (R04374, EC 4.2.1.77). Catalysed by trans-L-3-hydroxyproline dehydratase: 132817885.

Modules complete in this genome
* Polyamine biosynthesis, arginine => ornithine => putrescine (M00134)
* GABA biosynthesis, eukaryotes, putrescine => GABA (M00135)
* Creatine pathway (M00047)
* Proline biosynthesis, glutamate => proline (M00015)
* Proline degradation, proline => glutamate (M00970)
* Proline metabolism (M00972)
